Biosynthesis of siderophore group nonribosomal peptides - Mixta hanseatica
KEGG pathway mhan01053
Organism: Mixta hanseatica (Prokaryotes > Bacteria > Enterobacteria > Mixta)
Derived from the reference map by orthology, which does not show that the pathway is active here.
Only part of this genome's gene assignments is listed here.
Class: Metabolism > Metabolism of terpenoids and polyketides

Reactions:
Chorismate <=> Isochorismate (R01717, EC 5.4.4.2). Catalysed by menaquinone-specific isochorismate synthase: K6958_13895.
